# mRNA surveillance pathway - Patiria miniata (bat star)
KEGG pathway pmin03015
Organism: Patiria miniata (bat star) (Eukaryotes > Animals > other Deuterostomes > Echinoderms)
Genes are placed on KEGG's reference pathway by orthology. The organism may not use every step.
Only part of this genome's gene assignments is listed here.
Class: Genetic Information Processing > Translation

[Interactions and regulation (reference wiring, genes placed by orthology)]
- cpsf4 binds wdr82.

[Genes]
- 119739640: serine/threonine-protein phosphatase 2A regulatory subunit B [K04354]
- 119731179: serine/threonine-protein phosphatase 2A catalytic subunit [K04382; EC 3.1.3.16]
- 119745916: serine/threonine-protein phosphatase 2A regulatory subunit B' [K11584]
- 119719890: ATP-dependent RNA helicase UAP56/SUB2 [K12812; EC 5.6.2.7]
- 119745804: protein mago nashi [K12877]
- ncbp1 (119745599): nuclear cap-binding protein subunit 1 [K12882]
- eif4a3 (119742645): ATP-dependent RNA helicase [K13025; EC 5.6.2.7]
- 119724403: polyadenylate-binding protein [K13126]
- 119728165: NTF2-related export protein 1/2 [K14285]
- 119739278: polyadenylate-binding protein 2 [K14396]
- 119737711: cleavage and polyadenylation specificity factor subunit 5 [K14397]
- cpsf4 (119737313): cleavage and polyadenylation specificity factor subunit 4 [K14404]
- wdr82 (119726707): COMPASS component SWD2 [K14962]
- 119731836: ATP-dependent RNA helicase DDX19/DBP5 [K18655; EC 5.6.2.7]
- 119720814: TAR DNA-binding protein 43-like [K23600]
